Organism: Digitaria exilis
Source: MapMan bin assignment (PLAZA 5.0)

Genes assigned to this bin (1):
- Dexi7B01G0016430

MapMan bin: Chromatin organisation > nucleosome remodeling > ETL1 chromatin remodeling complex > ATPase component Etl1
Identifier: 12.4.6.1
Parent bin: Chromatin organisation > nucleosome remodeling > ETL1 chromatin remodeling complex
